A KEGG organism pathway
Organism: Candidatus Nitrosopelagicus brevis (Prokaryotes > Archaea > Nitrososphaerota > Nitrosopelagicus)
Projected from a reference pathway through KEGG orthologs, so not all of it need apply to this organism.

## Reactions
  dTDP-glucose => dTDP-4-oxo-6-deoxy-D-glucose. dTDP-glucose <=> dTDP-4-oxo-6-deoxy-D-glucose + H2O (R06513, EC 4.2.1.46). Catalysed by dTDP-glucose 4,6-dehydratase: rfbB (T478_0157).
  dTDP-4-oxo-6-deoxy-D-glucose => dTDP-3,4-dioxo-2,6-dideoxy-D-glucose. dTDP-4-oxo-6-deoxy-D-glucose <=> dTDP-3,4-dioxo-2,6-dideoxy-D-glucose + H2O (R05518, EC 4.2.1.159). Catalysed by dTDP-4-dehydro-6-deoxy-alpha-D-glucopyranose 2,3-dehydratase: T478_0170.

The pathway described above: Biosynthesis of vancomycin group antibiotics - Candidatus Nitrosopelagicus brevis
KEGG pathway nbv01055
Class: Metabolism > Metabolism of terpenoids and polyketides
